Organism: Solanum lycopersicum
Source: MapMan bin assignment (PLAZA 5.0)

Genes assigned to this bin (1):
- Solyc04g071560.4

MapMan bin: Redox homeostasis > thiol-based redox regulation > thioredoxin activities > Y-type thioredoxin
Identifier: 10.4.3.6
Parent bin: Redox homeostasis > thiol-based redox regulation > thioredoxin activities
